Organism: Lactuca sativa
Source: MapMan bin assignment (PLAZA 5.0)

3-hydroxylase (2):
Lsat_1_v5_gn_6_82860, Lsat_1_v5_gn_6_82740

MapMan bin: Phytohormone action > salicylic acid > conjugation and degradation
Identifier: 11.8.3
Parent bin: Phytohormone action > salicylic acid
Child terms with annotated genes: Phytohormone action > salicylic acid > conjugation and degradation > salicylic acid 3-hydroxylase (DLO) (2)
